Purine and Pyrimidine Biosynthesis in Brevibacillus panacihumi W25
Subsystem of EMBL GEMs Brevibacillus panacihumi W25, a genome-scale metabolic model of Brevibacillus panacihumi W25. It holds 20 reactions and 18 genes.
The model file names no subsystems; reactions are grouped by the subsystem or pathway that their identifiers have in BiGG, VMH, KEGG or MetaCyc, so a group may be only a fragment of its pathway.

1. Adenylosuccinate synthase (ADSS), EC 6.3.4.4
   L-Aspartate + GTP + IMP => N6-(1,2-Dicarboxyethyl)-AMP + GDP + 2 H+ + Phosphate  (cytosol)
   Genes: WP_023559082.1

2. Adenylsuccinate lyase (ADSL1r), EC 4.3.2.2
   N6-(1,2-Dicarboxyethyl)-AMP <=> AMP + Fumarate  (cytosol)
   Genes: WP_023556635.1

3. Adenylosuccinate lyase (ADSL2r), EC 4.3.2.2
   (S)-2-[5-Amino-1-(5-phospho-D-ribosyl)imidazole-4-carboxamido]succinate <=> 5-Amino-1-(5-Phospho-D-ribosyl)imidazole-4-carboxamide + Fumarate  (cytosol)
   Genes: WP_023556635.1

4. Phosphoribosylaminoimidazolecarboxamide formyltransferase (AICART), EC 2.1.2.3
   10-Formyltetrahydrofolate + 5-Amino-1-(5-Phospho-D-ribosyl)imidazole-4-carboxamide <=> 5-Formamido-1-(5-phospho-D-ribosyl)imidazole-4-carboxamide + 5,6,7,8-Tetrahydrofolate  (cytosol)
   Genes: WP_023556574.1

5. Phosphoribosylglycinamide formyltransferase (GARFT), EC 2.1.2.2
   10-Formyltetrahydrofolate + N1-(5-Phospho-D-ribosyl)glycinamide <=> N2-Formyl-N1-(5-phospho-D-ribosyl)glycinamide + H+ + 5,6,7,8-Tetrahydrofolate  (cytosol)
   Genes: WP_023556583.1

6. Aspartate carbamoyltransferase (ASPCT), EC 2.1.3.2
   L-Aspartate + Carbamoyl phosphate => N-Carbamoyl-L-aspartate + H+ + Phosphate  (cytosol)
   Genes: WP_023557354.1

7. Dihydroorotase (DHORTS), EC 3.5.2.3
   (S)-Dihydroorotate + H2O <=> N-Carbamoyl-L-aspartate + H+  (cytosol)
   Genes: WP_023557353.1

8. CTP synthase (glutamine) (CTPS2), EC 6.3.4.2
   ATP + L-Glutamine + H2O + UTP => ADP + CTP + L-Glutamate + 2 H+ + Phosphate  (cytosol)
   Genes: WP_023555163.1

9. Dihydoorotic acid dehydrogenase (quinone8) (DHORD2)
   (S)-Dihydroorotate + Ubiquinone-8 => Orotate + Ubiquinol-8  (cytosol)
   Genes: WP_023558417.1

10. Orotate phosphoribosyltransferase (ORPT), EC 2.4.2.10
   Orotidine 5'-phosphate + Diphosphate <=> Orotate + 5-Phospho-alpha-D-ribose 1-diphosphate  (cytosol)
   Genes: WP_023557349.1

11. Glutamine phosphoribosyldiphosphate amidotransferase (GLUPRT), EC 2.4.2.14
   L-Glutamine + H2O + 5-Phospho-alpha-D-ribose 1-diphosphate => L-Glutamate + Diphosphate + 5-Phospho-beta-D-ribosylamine  (cytosol)
   Genes: WP_023556585.1

12. Phosphoribosylglycinamide synthase (PRAGSr), EC 6.3.4.13
   ATP + Glycine + 5-Phospho-beta-D-ribosylamine <=> ADP + N1-(5-Phospho-D-ribosyl)glycinamide + H+ + Phosphate  (cytosol)
   Genes: WP_023556573.1

13. Dihydroorotic acid (menaquinone-8) (DHORD5)
   (S)-Dihydroorotate + Menaquinone 8 => Menaquinol 8 + Orotate  (cytosol)
   Genes: WP_023558417.1

14. Dihydoorotic acid dehydrogenase  irreversible (DHORDi), EC 1.3.99.11
   (S)-Dihydroorotate + O2 => Hydrogen peroxide + Orotate  (cytosol)
   Genes: WP_023558417.1

15. IMP dehydrogenase (IMPD), EC 1.1.1.205
   H2O + IMP + NAD+ => H+ + NADH + Xanthosine 5'-phosphate  (cytosol)
   Genes: WP_023556545.1 or WP_023559009.1

16. GMP synthase (GMPS2), EC 6.3.5.2
   ATP + L-Glutamine + H2O + Xanthosine 5'-phosphate => AMP + L-Glutamate + GMP + 2 H+ + Diphosphate  (cytosol)
   Genes: WP_023556640.1

17. Guanylate kinase  GMPdATP (GK2), EC 2.7.4.8
   DATP + GMP <=> DADP + GDP  (cytosol)
   Genes: WP_023557316.1

18. Orotidine-5'-phosphate decarboxylase (OMPDC), EC 4.1.1.23
   H+ + Orotidine 5'-phosphate => CO2 + UMP  (cytosol)
   Genes: WP_023557350.1

19. Phosphoribosylaminoimidazole synthase (PRAIS), EC 6.3.3.1
   ATP + 2-(Formamido)-N1-(5-phospho-D-ribosyl)acetamidine => ADP + 5-amino-1-(5-phospho-D-ribosyl)imidazole + 2 H+ + Phosphate  (cytosol)
   Genes: WP_023556584.1

20. Phosphoribosylaminoimidazolesuccinocarboxamide synthase (PRASCSi), EC 6.3.2.6
   5-amino-1-(5-phospho-D-ribosyl)imidazole-4-carboxylate + L-Aspartate + ATP => (S)-2-[5-Amino-1-(5-phospho-D-ribosyl)imidazole-4-carboxamido]succinate + ADP + H+ + Phosphate  (cytosol)
   Genes: WP_023556589.1